Protein homeostasis > ubiquitin-proteasome system > ubiquitin-fold protein conjugation > ubiquitin conjugation (ubiquitylation) > ubiquitin-ligase E3 activities > U-Box E3 ligase activities > group-II ligase
Marchantia polymorpha, MapMan bin assignment (PLAZA 5.0)

Identifier: 19.2.2.1.4.2.1
Parent bin: Protein homeostasis > ubiquitin-proteasome system > ubiquitin-fold protein conjugation > ubiquitin conjugation (ubiquitylation) > ubiquitin-ligase E3 activities > U-Box E3 ligase activities

Genes assigned to this bin (11):
Mapoly0117s0025, Mapoly0065s0003, Mapoly0004s0029, Mapoly0064s0045, Mapoly3064s0001, Mapoly0002s0200, Mapoly0001s0138, Mapoly0092s0051, Mapoly0008s0036, Mapoly0036s0132, Mapoly0115s0019
